Pathway: Glycosaminoglycan biosynthesis - heparan sulfate / heparin - Dipodomys ordii (Ord's kangaroo rat)
KEGG pathway dord00534
Organism: Dipodomys ordii (Ord's kangaroo rat) (Eukaryotes > Animals > Mammals > Rodents)
Derived from the reference map by orthology, which does not show that the pathway is active here.
Class: Metabolism > Glycan biosynthesis and metabolism

Heparan sulfate (HS) and heparin (Hep) are glycosaminoglycans with repeating disaccharide units that consist of alternating residues of alpha-D-glucosamine (GlcN) and uronic acid, the latter being either beta-D-glucuronic acid (GlcA) or alpha-L-iduronic acid (IdoA). In these sugar residues, sulfation modification may be performed at various positions. Structural studies show that Hep possesses a higher degree of sulfation than HS. The biosynthesis of HS/Hep occurs with the addition of the first GlcNAc residue by EXTL3 glycosyltransferase after completion of tetrasaccharide linkage region attached to serine residue of a core protein. The chain polymeraization is then catalyzed by EXT1 and EXT2 transferases. As the chain polymerizes, HS/Hep undergoes a series of modification reactions including N-deacetylation, N-sulfation, epimerization, and subsequently O-sulfation. As final products of biosynthesis, HS is present in the form of hepran sulfate proteoglycan (HSPG) whereas Hep exists as a sugar chain without a core protein. The proteoglycan families with HS, as well as CS (chondroitin sulfate), DS (dermatan sulfate), and KS (keratan sulfate), are composed of two main types depending on the subcellular locations: cell membrane and extracellular matrix. HS/Hep has been shown to bind to a variety of molecules, such as growth factors, chemokines, morphogens, and extracellular matrix components.

## Glycosaminoglycan biosynthesis, linkage tetrasaccharide (module M00057, complete in this genome)
Step 1: [Protein]-L-serine => (Xyl)1 (Ser)1. UDP-D-xylose + [Protein]-L-serine <=> UDP + G00154 (R05925, EC 2.4.2.26). Catalysed by protein xylosyltransferase: Xylt1 (105981848), Xylt2 (106003249).
Step 2: (Xyl)1 (Ser)1 => (Gal)1 (Xyl)1 (Ser)1. UDP-D-galactose + G00154 <=> UDP + G00155 (R05926, EC 2.4.1.133). Catalysed by xylosylprotein 4-beta-galactosyltransferase: B4galt7 (105985446).
Step 3: (Gal)1 (Xyl)1 (Ser)1 => (Gal)2 (Xyl)1 (Ser)1. UDP-D-galactose + G00155 <=> UDP + G00156 (R05927, EC 2.4.1.134). Catalysed by galactosylxylosylprotein 3-beta-galactosyltransferase: B3galt6 (106002935).
Step 4: (Gal)2 (Xyl)1 (Ser)1 => (Gal)2 (GlcA)1 (Xyl)1 (Ser)1. UDP-D-glucuronate + G00156 <=> UDP + G00157 (R05928, EC 2.4.1.135). Catalysed by galactosylgalactosylxylosylprotein 3-beta-glucuronosyltransferase 3: B3gat3 (105995546).

## Glycosaminoglycan biosynthesis, heparan sulfate backbone (module M00059, complete in this genome)
Step 1: (Gal)2 (GlcA)1 (Xyl)1 (Ser)1 => (Gal)2 (GlcA)1 (GlcNAc)1 (Xyl)1 (Ser)1. UDP-N-acetyl-D-glucosamine + G00157 <=> UDP + G00162 (R05930, EC 2.4.1.223). Catalysed by alpha-1,4-N-acetylglucosaminyltransferase EXTL2: Extl2 (105997114); alpha-1,4-N-acetylglucosaminyltransferase EXTL3: Extl3 (105991591).
Step 2: (Gal)2 (GlcA)1 (GlcNAc)1 (Xyl)1 (Ser)1 => (Gal)2 (GlcA)2 (GlcNAc)1 (Xyl)1 (Ser)1. UDP-D-glucuronate + G00162 <=> UDP + G00163 (R05935, EC 2.4.1.225). Catalysed by glucuronyl/N-acetylglucosaminyl transferase EXT1: Ext1 (105997725); glucuronyl/N-acetylglucosaminyl transferase EXT2: Ext2 (105996073).
Step 3: (Gal)2 (GlcA)2 (GlcNAc)1 (Xyl)1 (Ser)1 => (Gal)2 (GlcA)2 (GlcNAc)2 (Xyl)1 (Ser)1. UDP-N-acetyl-D-glucosamine + G00163 <=> UDP + G00164 (R05936, EC 2.4.1.224). Catalysed by alpha-1,4-N-acetylglucosaminyltransferase EXTL1: Extl1 (105998840); alpha-1,4-N-acetylglucosaminyltransferase EXTL3: Extl3.

## Further reactions
- G00164 + UDP-D-glucuronate <=> G00165 + UDP (R10138, EC 2.4.1.225). Catalysed by glucuronyl/N-acetylglucosaminyl transferase EXT1: Ext1; glucuronyl/N-acetylglucosaminyl transferase EXT2: Ext2.
- G00165 + UDP-N-acetyl-D-glucosamine <=> G13062 + UDP (R10139, EC 2.4.1.224). Catalysed by glucuronyl/N-acetylglucosaminyl transferase EXT1: Ext1; glucuronyl/N-acetylglucosaminyl transferase EXT2: Ext2.

## Other genes on the map
- Hs3st1 (105980225): heparan sulfate glucosamine 3-O-sulfotransferase 1 [K01024; EC 2.8.2.23]
- Glce (105982523): D-glucuronyl C5-epimerase [K01793; EC 5.1.3.17]
- Hs2st1 (105991872): heparan sulfate 2-O-sulfotransferase HS2ST1 [K02513; EC 2.8.2.-]
- Hs6st1 (105995165): heparan sulfate 6-O-sulfotransferase HS6ST1 [K02514; EC 2.8.2.-]
- Ndst1 (105992612): bifunctional heparan sulfate N-deacetylase/N-sulfotransferase 1 isoform X1 [K02576; EC 3.5.1.-, 2.8.2.8]
- Ndst2 (105992670): bifunctional heparan sulfate N-deacetylase/N-sulfotransferase 2 isoform X1 [K02577; EC 3.5.1.-, 2.8.2.8]
- Ndst3 (105991174): bifunctional heparan sulfate N-deacetylase/N-sulfotransferase 3 [K02578; EC 3.5.1.-, 2.8.2.8]
- Ndst4 (105991184): bifunctional heparan sulfate N-deacetylase/N-sulfotransferase 4 [K02579; EC 3.5.1.-, 2.8.2.8]
- Hs3st2 (105981814): heparan sulfate glucosamine 3-O-sulfotransferase 2 [K07808; EC 2.8.2.29]
- Hs3st3b1 (105983212): heparan sulfate glucosamine 3-O-sulfotransferase 3B1 [K07809; EC 2.8.2.30]
- Hs3st3a1 (105983379): heparan sulfate glucosamine 3-O-sulfotransferase 3A1 [K07809; EC 2.8.2.30]
- Hs6st2 (105986964): heparan sulfate 6-O-sulfotransferase HS6ST2 [K08102; EC 2.8.2.-]
- Hs6st3 (105990554): heparan sulfate 6-O-sulfotransferase HS6ST3 [K08103; EC 2.8.2.-]
- Hs3st5 (105998163): heparan sulfate glucosamine 3-O-sulfotransferase 5 [K08104; EC 2.8.2.23]

## Modules complete in this genome
- Glycosaminoglycan biosynthesis, linkage tetrasaccharide (M00057)
- Glycosaminoglycan biosynthesis, heparan sulfate backbone (M00059)
